# Protein modification > glycosylation > N-linked glycosylation > dolichol-phosphate-linked oligosaccharide precursor assembly > alpha-1,3-mannosyltransferase (ALG3)

Organism: Lupinus albus
Source: MapMan bin assignment (PLAZA 5.0)

Genes assigned to this bin (2):
- Lalb_Chr04g0259811
- Lalb_Chr04g0259801

Identifier: 18.1.1.4.7
Parent bin: Protein modification > glycosylation > N-linked glycosylation > dolichol-phosphate-linked oligosaccharide precursor assembly
